MapMan bin: RNA biosynthesis > DNA-dependent RNA polymerase (Pol) complexes > Pol V catalytic components > subunit 2
Species: Gossypium hirsutum
Database: MapMan bin assignment (PLAZA 5.0)
Identifier: 15.1.5.2
Parent bin: RNA biosynthesis > DNA-dependent RNA polymerase (Pol) complexes > Pol V catalytic components

Genes assigned to this bin (2):
- Gohir.A07G032700
- Gohir.D07G036000
